A KEGG organism pathway
Organism: Amphiprion ocellaris (clown anemonefish) (Eukaryotes > Animals > Fishes > other Teleostei)
The steps and any description are KEGG's general ones. This genome's genes are matched to them by orthology.

[Interactions and regulation (reference wiring, genes placed by orthology)]
- hrasa group (hrasa, kras, mrasa, rras2, rras, zgc:55558) activates raf1a.
- raf1a activates rela by phosphorylation.
- rela binds relb.
- The complex of rela + relb induces expression of zmp:0000001127 group (zmp:0000001127, il12bb, il12ba, il12b2) and 111583887 [IL1B]/111580399 [IL1B].
- Calcium cation activates calml6 group (calml6, calm2a, calml4a, calm1a, calm3a, 111566088 [CALM]).
- calml6 group activates ppp3cb group (ppp3cb, ppp3cca, ppp3ccb, ppp3ca, ppp3r1, 111586959 [PPP3C]).
- ppp3cb group activates nfatc1 group (nfatc1, nfatc2a, nfatc3a, nfatc4, 111564871 [NFATC1], 111577020 [NFATC2], 111570181 [NFATC3]) by dephosphorylation.
- pycard activates 111582467 [CASP1].
- relb binds nfkb2.
- nfatc1 group induces expression of il10, egr2b/egr3/111562821 [EGR2] and ptgs2b.
- fcer1g/111579137 [FCER1G] binds syk.
- syk activates card9.
- card9 binds bcl10.
- bcl10 binds malt2/malt3/malt1.
- cblb inhibits syk by ubiquitination.
- syk activates plcg2.
- syk binds ptpn11b/ptpn11a.
- syk indirectly activates map3k14a/111570768 [MAP3K14] by phosphorylation.
- plcg2 activates D-myo-Inositol 1,4,5-trisphosphate and Diacylglycerol.
- D-myo-Inositol 1,4,5-trisphosphate activates itpr1b/itpr2/111575102 [ITPR1].
- map3k14a/111570768 [MAP3K14] activates 111581409 [IKBKA]/111567460 [IKBKA] by phosphorylation.
- 111581409 [IKBKA]/111567460 [IKBKA] activates nfkb2 by phosphorylation.
- prkcda activates mapk3/mapk1.
- prkcda activates card9 by phosphorylation.
- mapk3/mapk1 indirectly activates Hydrogen peroxide/Hydroxyl radical.
- The complex of card9 + bcl10 + malt2/malt3/malt1 activates the complex of ikbkg + ikbkb/111581409 [IKBKA]/111567460 [IKBKA], mapk12b group (mapk12b, mapk11, mapk14b, mapk13, mapk14a, mapk12a, zgc:171775), mapk10 group (mapk10, mapk8a, mapk9, mapk8b) and mapk3/mapk1.
- mapk3/mapk1 activates jun/111587627 [JUN] by phosphorylation.
- mapk10 group activates jun/111587627 [JUN] by phosphorylation.
- mapk12b group activates jun/111587627 [JUN] by phosphorylation.
- The complex of ikbkg + ikbkb/111581409 [IKBKA]/111567460 [IKBKA] activates nfkbiab/111577551 [NFKBIA] by phosphorylation.
- nfkbiab/111577551 [NFKBIA] dissociates from the complex of nfkb1 + rela.
- The complex of card9 + bcl10 + malt2/malt3/malt1 activates casp8 group (casp8, casp10, 111588089 [CASP8], 111588107 [CASP8]), the complex of ikbkg + ikbkb/111581409 [IKBKA]/111567460 [IKBKA], mapk12b group, mapk10 group and mapk3/mapk1.
- casp8 group binds pycard.
- The complex of ikbkg + ikbkb/111581409 [IKBKA]/111567460 [IKBKA] activates nfkbiab/111577551 [NFKBIA] by phosphorylation.
- nfkbiab/111577551 [NFKBIA] dissociates from the complex of nfkb1 + rela.
- ikbkg binds ikbkb/111581409 [IKBKA]/111567460 [IKBKA].
- rela binds nfkb1.
- jun/111587627 [JUN] induces expression of zmp:0000001127 group.
- The complex of nfkb1 + rela induces expression of 111583887 [IL1B]/111580399 [IL1B], tnfb/tnfa, 111573783 [IL6], zmp:0000001127 group and il10.
- arhgef12a activates hrasa group and rhoab group (rhoab, 111573843 [RHOA], 111587485 [RHOA], 111568127 [RHOA], 111580690 [RHOA]).
- rhoab group indirectly activates pak1.
- pak1 activates raf1a by phosphorylation.
- raf1a binds ksr1/111577493 [KSR1] and plk3.
- ikbke activates stat1a/111563285 [STAT1] by phosphorylation.
- ikbke inhibits cyld3 group (cyld3, cyld, cyld2, cyldl) by phosphorylation.
- cyld3 group inhibits bcl3.
- src/111577019 [SRC] activates raf1a by phosphorylation.
- The complex of nfkb1 + rela induces expression of 111573783 [IL6], il10 and zmp:0000001127 group.
- irf9 binds stat1a/111563285 [STAT1].
- stat1a/111563285 [STAT1] binds stat2.
- The complex of nfkb1 + rela induces expression of 111573783 [IL6], 111583887 [IL1B]/111580399 [IL1B] and tnfb/tnfa.
- The complex of stat2 + stat1a/111563285 [STAT1] + irf9 induces expression of il17d.
- The complex of card9 + bcl10 + malt2/malt3/malt1 activates the complex of ikbkg + ikbkb/111581409 [IKBKA]/111567460 [IKBKA].
- The complex of card9 + bcl10 + malt2/malt3/malt1 indirectly activates pik3cd group (pik3cd, pik3cb, pik3r2, pik3r3b, pik3r1, zgc:158659, 111588464 [PIK3CA_B_D], 111581473 [PIK3CA_B_D], 111573943 [PIK3R1_2_3], 111569137 [PIK3R1_2_3], 111586970 [PIK3R1_2_3], 111587052 [PIK3R1_2_3]).
- pik3cd group indirectly activates akt1 group (akt1, akt3a, akt3b, akt2, 111584424 [AKT]).
- akt1 group activates mdm2 by phosphorylation.
- The complex of ikbkg + ikbkb/111581409 [IKBKA]/111567460 [IKBKA] activates nfkbiab/111577551 [NFKBIA] by phosphorylation.
- nfkbiab/111577551 [NFKBIA] dissociates from the complex of nfkb1 + rela.
- mdm2 binds irf1b.
- bcl3 binds nfkb1.
- The complex of bcl3 + nfkb1 induces expression of il10.
- The complex of bcl3 + nfkb1 represses expression of 111573783 [IL6] and zmp:0000001127 group.
- The complex of mdm2 + irf1b represses expression of zmp:0000001127 group.
- The complex of card9 + bcl10 + malt2/malt3/malt1 activates the complex of ikbkg + ikbkb/111581409 [IKBKA]/111567460 [IKBKA].
- nfkb1 binds rela.
- The complex of nfkb1 + rela induces expression of 111573783 [IL6], zmp:0000001127 group and 111583887 [IL1B]/111580399 [IL1B].
- nfatc1 group induces expression of il17d.

[Genes]
- hrasa (111584369): HRas proto-oncogene, GTPase a [K02833]
- zgc:55558 (111565328): GTPase KRas [K07827]
- kras (111563125): GTPase KRas isoform X1 [K07827]
- mrasa (111579771): ras-related protein M-Ras [K07831]
- rras2 (111563272): ras-related protein R-Ras2 [K07830]
- rras (111579421): ras-related protein R-Ras isoform X1 [K07830]
- raf1a (111588716): raf-1 proto-oncogene, serine/threonine kinase a isoform X3 [K04366; EC 2.7.11.1]
- rela (111582710): transcription factor p65 isoform X1 [K04735]
- relb (111563992): transcription factor p65-like isoform X1 [K09253]
- zmp:0000001127 (111572772): interleukin-12 subunit alpha [K05406]
- il12bb (111567434): interleukin-12 subunit beta [K05425]
- il12ba (111588038): interleukin 12Ba isoform X1 [K05425]
- il12b2 (111566717): interleukin-12 subunit beta [K05425]
- 111583887: interleukin-1 beta-like [K04519]
- 111580399: interleukin-1 beta-like [K04519]
- syk (111579152): tyrosine-protein kinase SYK isoform X1 [K05855; EC 2.7.10.2]
- ptpn11b (111567360): tyrosine-protein phosphatase non-receptor type 11-like isoform X1 [K07293; EC 3.1.3.48]
- ptpn11a (111572898): tyrosine-protein phosphatase non-receptor type 11 isoform X1 [K07293; EC 3.1.3.48]
- map3k14a (111581683): mitogen-activated protein kinase kinase kinase 14-like [K04466; EC 2.7.11.25]
- 111570768: uncharacterized protein LOC111570768 [K04466; EC 2.7.11.25]
- 111581409: inhibitor of nuclear factor kappa-B kinase subunit alpha-like isoform X1 [K04467; EC 2.7.11.10]
- 111567460: inhibitor of nuclear factor kappa-B kinase subunit alpha-like isoform X1 [K04467; EC 2.7.11.10]
- nfkb2 (111577944): nuclear factor NF-kappa-B p100 subunit [K04469]
- plcg2 (111563111): 1-phosphatidylinositol 4,5-bisphosphate phosphodiesterase gamma-2 [K05859; EC 3.1.4.11]
- itpr1b (111569665): inositol 1,4,5-trisphosphate receptor type 1 isoform X1 [K04958]
- 111575102: inositol 1,4,5-trisphosphate receptor type 1 isoform X1 [K04958]
- itpr2 (111568340): inositol 1,4,5-trisphosphate receptor type 2 isoform X1 [K04959]
- calml6 (111579918): calmodulin-like protein 6 [K02183]
- calm2a (111574006): calmodulin-2 [K02183]
- calml4a (111568350): calmodulin-like protein 4 [K02183]
- calm1a (111585476): calmodulin-1 [K02183]
- 111566088: calmodulin [K02183]
- calm3a (111582363): calmodulin isoform X1 [K02183]
- ppp3cb (111567603): serine/threonine-protein phosphatase 2B catalytic subunit alpha isoform-like isoform X1 [K04348; EC 3.1.3.16]
- ppp3cca (111580436): serine/threonine-protein phosphatase 2B catalytic subunit alpha isoform-like isoform X1 [K04348; EC 3.1.3.16]
- 111586959: serine/threonine-protein phosphatase 2B catalytic subunit gamma isoform [K04348; EC 3.1.3.16]
- ppp3ccb (111587000): serine/threonine-protein phosphatase 2B catalytic subunit beta isoform-like [K04348; EC 3.1.3.16]
- ppp3ca (111567114): serine/threonine-protein phosphatase 2B catalytic subunit alpha isoform-like isoform X1 [K04348; EC 3.1.3.16]
- ppp3ca (111567535): serine/threonine-protein phosphatase 2B catalytic subunit alpha isoform isoform X1 [K04348; EC 3.1.3.16]
- ppp3r1 (111570968): calcineurin subunit B type 1 [K06268]
- nfatc1 (111575245): nuclear factor of activated T-cells, cytoplasmic 1-like [K04446]
- 111564871: nuclear factor of activated T-cells, cytoplasmic 1-like isoform X1 [K04446]
- 111577020: nuclear factor of activated T-cells, cytoplasmic 2-like isoform X1 [K17332]
- nfatc2a (111566224): nuclear factor of activated T-cells, cytoplasmic 2 isoform X1 [K17332]
- 111570181: nuclear factor of activated T-cells, cytoplasmic 3-like [K17333]
- nfatc3a (111570183): nuclear factor of activated T-cells, cytoplasmic 3-like [K17333]
- nfatc4 (111585277): nuclear factor of activated T-cells, cytoplasmic 4 [K17334]
- il10 (111566563): interleukin-10 [K05443]
- 111562821: early growth response protein 2b-like [K12496]
- egr2b (111569202): E3 SUMO-protein ligase EGR2 [K12496]
- egr3 (111578645): LOW QUALITY PROTEIN: early growth response protein 3 [K12497]
- ptgs2b (111585762): prostaglandin G/H synthase 2 [K11987; EC 1.14.99.1]
- prkcda (111566615): protein kinase C, delta a [K06068; EC 2.7.11.13]
- mapk3 (111565366): mitogen-activated protein kinase 3 [K04371; EC 2.7.11.24]
- mapk1 (111578326): mitogen-activated protein kinase 1 [K04371; EC 2.7.11.24]
- pycard (111578016): apoptosis-associated speck-like protein containing a CARD isoform X1 [K12799]
- 111582467: caspase-1-like [K01370; EC 3.4.22.36]
- card9 (111574080): caspase recruitment domain-containing protein 9 isoform X2 [K12794]
- bcl10 (111567690): B-cell lymphoma/leukemia 10 [K07368]
- malt2 (111564943): mucosa-associated lymphoid tissue lymphoma translocation protein 1-like isoform X1 [K07369; EC 3.4.22.-]
- malt3 (111580172): mucosa-associated lymphoid tissue lymphoma translocation protein 1-like [K07369; EC 3.4.22.-]
- malt1 (111580392): mucosa-associated lymphoid tissue lymphoma translocation protein 1 isoform X1 [K07369; EC 3.4.22.-]
- 111588089: caspase-8-like [K04398; EC 3.4.22.61]
- casp8 (111588095): caspase-8 [K04398; EC 3.4.22.61]
- 111588107: caspase-8-like [K04398; EC 3.4.22.61]
- casp10 (111586360): caspase-8 [K04398; EC 3.4.22.61]
- ikbkg (111582017): NF-kappa-B essential modulator isoform X1 [K07210]
- ikbkb (111577292): inhibitor of nuclear factor kappa-B kinase subunit beta [K07209; EC 2.7.11.10]
- nfkbiab (111581711): nuclear factor of kappa light polypeptide gene enhancer in B-cells inhibitor, alpha b [K04734]
- 111577551: NF-kappa-B inhibitor alpha-like [K04734]
- nfkb1 (111583748): nuclear factor NF-kappa-B p105 subunit isoform X1 [K02580]
- tnfb (111579085): tumor necrosis factor b (TNF superfamily, member 2) [K03156]
- tnfa (111575173): tumor necrosis factor a (TNF superfamily, member 2) [K03156]
- 111573783: interleukin-6-like [K05405]
- zgc:171775 (111586917): STKc_p38 domain-containing protein [K04441; EC 2.7.11.24]
- mapk12b (111565824): mitogen-activated protein kinase 12b [K04441; EC 2.7.11.24]
- mapk11 (111565847): mitogen-activated protein kinase 11 [K04441; EC 2.7.11.24]
- mapk14b (111587875): mitogen-activated protein kinase 14B isoform X1 [K04441; EC 2.7.11.24]
- mapk13 (111572700): mitogen-activated protein kinase 13 [K04441; EC 2.7.11.24]
- mapk14a (111566984): mitogen-activated protein kinase 14A isoform X1 [K04441; EC 2.7.11.24]
- mapk12a (111589175): mitogen-activated protein kinase 12 isoform X1 [K04441; EC 2.7.11.24]
- mapk10 (111575648): mitogen-activated protein kinase 10 isoform X1 [K04440; EC 2.7.11.24]
- mapk8a (111577431): mitogen-activated protein kinase 8 isoform X1 [K04440; EC 2.7.11.24]
- mapk9 (111569535): mitogen-activated protein kinase 9 isoform X1 [K04440; EC 2.7.11.24]
- mapk8b (111582355): mitogen-activated protein kinase 8 isoform X1 [K04440; EC 2.7.11.24]
- 111587627: transcription factor Jun [K04448]
- jun (111577530): transcription factor AP-1 isoform X1 [K04448]
- cblb (111567948): E3 ubiquitin-protein ligase CBL-B-like isoform X1 [K22517; EC 2.3.2.27]
- fcer1g (111562556): high affinity immunoglobulin epsilon receptor subunit gamma [K07983]
- 111579137: high affinity immunoglobulin epsilon receptor subunit gamma-like [K07983]
- arhgef12a (111576229): rho guanine nucleotide exchange factor 12 isoform X1 [K07532]
- 111573843: rho-related GTP-binding protein RhoA-C-like [K04513]
- rhoab (111580849): rho-related GTP-binding protein RhoA-B [K04513]
- 111587485: rho-related GTP-binding protein RhoA-C [K04513]
- 111568127: rho-related GTP-binding protein RhoA-B [K04513]
- 111580690: rho-related GTP-binding protein RhoA-D-like [K04513]
- pak1 (111586271): serine/threonine-protein kinase PAK 1 [K04409; EC 2.7.11.1]
- 111577493: kinase suppressor of Ras 1-like [K14958]
- ksr1 (111571754): kinase suppressor of Ras 1 isoform X1 [K14958]
- plk3 (111568077): serine/threonine-protein kinase PLK3 [K08862; EC 2.7.11.21]
- 111577019: proto-oncogene tyrosine-protein kinase Src-like isoform X1 [K05704; EC 2.7.10.2]
- src (111566214): proto-oncogene tyrosine-protein kinase Src isoform X5 [K05704; EC 2.7.10.2]
- ikbke (111566565): inhibitor of nuclear factor kappa-B kinase subunit epsilon [K07211; EC 2.7.11.10]
- stat1a (111572427): signal transducer and activator of transcription 1a isoform X4 [K11220]
- 111563285: signal transducer and activator of transcription 1-alpha/beta-like [K11220]
- irf9 (111576216): interferon regulatory factor 8-like isoform X1 [K04693]
- stat2 (111566617): signal transducer and activator of transcription 2 isoform X1 [K11221]
- il17d (111584736): interleukin-17D [K05492]
- cyld3 (111585530): ubiquitin carboxyl-terminal hydrolase CYLD-like [K08601; EC 3.4.19.12]
- cyld (111572254): ubiquitin carboxyl-terminal hydrolase CYLD isoform X1 [K08601; EC 3.4.19.12]
- cyld2 (111579941): ubiquitin carboxyl-terminal hydrolase CYLD-like [K08601; EC 3.4.19.12]
- cyldl (111582303): ubiquitin carboxyl-terminal hydrolase CYLD-like [K08601; EC 3.4.19.12]
- bcl3 (111564254): B-cell lymphoma 3 protein [K09258]
- mapkapk2a (111566562): MAP kinase-activated protein kinase 2 [K04443; EC 2.7.11.1]
- pik3cd (111573373): phosphatidylinositol 4,5-bisphosphate 3-kinase catalytic subunit delta isoform [K00922; EC 2.7.1.153]
- zgc:158659 (111586024): phosphatidylinositol 4,5-bisphosphate 3-kinase catalytic subunit alpha isoform [K00922; EC 2.7.1.153]
- 111588464: phosphatidylinositol 4,5-bisphosphate 3-kinase catalytic subunit alpha isoform-like [K00922; EC 2.7.1.153]
- pik3cb (111569702): phosphatidylinositol 4,5-bisphosphate 3-kinase catalytic subunit beta isoform [K00922; EC 2.7.1.153]
- 111581473: phosphatidylinositol 4,5-bisphosphate 3-kinase catalytic subunit alpha isoform [K00922; EC 2.7.1.153]
- pik3r2 (111566849): phosphatidylinositol 3-kinase regulatory subunit beta [K02649]
- 111573943: phosphatidylinositol 3-kinase regulatory subunit gamma-like [K02649]
- 111569137: phosphatidylinositol 3-kinase regulatory subunit alpha-like isoform X1 [K02649]
- 111586970: phosphatidylinositol 3-kinase regulatory subunit alpha-like [K02649]
- pik3r3b (111566758): phosphoinositide-3-kinase, regulatory subunit 3b (gamma) isoform X1 [K02649]
- pik3r1 (111582380): phosphatidylinositol 3-kinase regulatory subunit alpha isoform X1 [K02649]
- 111587052: phosphatidylinositol 3-kinase regulatory subunit gamma-like [K02649]
- 111584424: RAC-beta serine/threonine-protein kinase-like [K04456; EC 2.7.11.1]
- akt1 (111570511): RAC-alpha serine/threonine-protein kinase [K04456; EC 2.7.11.1]
- akt3a (111581166): RAC-gamma serine/threonine-protein kinase [K04456; EC 2.7.11.1]
- akt3b (111581655): RAC-gamma serine/threonine-protein kinase [K04456; EC 2.7.11.1]
- akt2 (111566093): RAC-beta serine/threonine-protein kinase isoform X1 [K04456; EC 2.7.11.1]
- mdm2 (111586407): E3 ubiquitin-protein ligase Mdm2-like isoform X1 [K06643; EC 2.3.2.27]
- irf1b (111563857): interferon regulatory factor 1 isoform X1 [K09444]

[Compounds on the reference map, across all species]
Hydrogen peroxide; Calcium cation; D-Mannose; Diacylglycerol; Prostaglandin E2; 1,3-beta-D-Glucan; L-Fucose; D-myo-Inositol 1,4,5-trisphosphate; Hydroxyl radical; Mycobacterial trehalose dimycolate; Rhodocytin; Mannose-capped lipoarabinomannan

Name of this pathway: C-type lectin receptor signaling pathway - Amphiprion ocellaris (clown anemonefish)
KEGG pathway aoce04625
Class: Organismal Systems > Immune system

C-type lectin receptors (CLRs) are a large superfamily of proteins characterized by the presence of one or more C-type lectin-like domains (CTLDs). CLRs function as pattern-recognition receptors (PRRs) for pathogen-derived ligands in dendric cells, macrophages, neutrophils, etc., such as Dectin-1 and Dectin-2 for recognition of fungi-derived B-glucan and high mannose-type carbohydrates. Upon ligand binding, CLRs stimulate intracellular signaling cascades that induce the production of inflammatory cytokines and chemokines, consequently triggering innate and adaptive immunity to pathogens.
